Fatty acid biosynthesis in Litoreibacter ponti

Class: Lipid metabolism. Proteins placed by automatic annotation (unreviewed entries).

Member: enoyl-[acyl-carrier-protein] reductase (NADH) (EC 1.3.1.9). Genes: C8N43_3589 (A0A2T6BFE6), C8N43_0578 (A0A2T6BIN6)
  a 2,3-saturated acyl-[ACP] + NAD(+) = a (2E)-enoyl-[ACP] + NADH + H(+) [RHEA:10240]
Member: beta-ketoacyl-[acyl-carrier-protein] synthase III (EC 2.3.1.180). Genes: fabH (C8N43_0025, A0A2T6BH56)
  malonyl-[ACP] + acetyl-CoA + H(+) = 3-oxobutanoyl-[ACP] + CO2 + CoA [RHEA:12080]
Member: 3-hydroxyacyl-[acyl-carrier-protein] dehydratase (EC 4.2.1.59). Genes: C8N43_3591 (A0A2T6BFE1)
  a (3R)-hydroxyacyl-[ACP] = a (2E)-enoyl-[ACP] + H2O [RHEA:13097]
Member: 3-oxoacyl-[acyl-carrier-protein] reductase (EC 1.1.1.100). Genes: C8N43_0897 (A0A2T6BJL8)
  a (3R)-hydroxyacyl-[ACP] + NADP(+) = a 3-oxoacyl-[ACP] + NADPH + H(+) [RHEA:17397]
Member: beta-ketoacyl-[acyl-carrier-protein] synthase I (EC 2.3.1.41); beta-ketoacyl-[acyl-carrier-protein] synthase II (EC 2.3.1.179). Genes: C8N43_0891 (A0A2T6BJK1)
  a fatty acyl-[ACP] + malonyl-[ACP] + H(+) = a 3-oxoacyl-[ACP] + holo-[ACP] + CO2 [RHEA:22836]
  (9Z)-hexadecenoyl-[ACP] + malonyl-[ACP] + H(+) = 3-oxo-(11Z)-octadecenoyl-[ACP] + holo-[ACP] + CO2 [RHEA:55040]
Other members. Genes: acpP (C8N43_0896, A0A2T6BJK0), C8N43_0925 (A0A2T6BJM9)
